A KEGG organism pathway
Organism: Cariama cristata (Red-legged seriema) (Eukaryotes > Animals > Birds > Cariamiformes)
The steps and any description are KEGG's general ones. This genome's genes are matched to them by orthology.

[Reaction sequence 1]
(1) L-Tyrosine => 3-(4-Hydroxyphenyl)pyruvate. L-Tyrosine + 2-Oxoglutarate <=> 3-(4-Hydroxyphenyl)pyruvate + L-Glutamate (R00734, EC 2.6.1.1, 2.6.1.5). Catalysed by tyrosine aminotransferase: TAT (104165475); aspartate aminotransferase, cytoplasmic: GOT1 (104167961); aspartate aminotransferase, mitochondrial: GOT2 (104155560). Alternatively: L-Tyrosine + H2O + Oxygen <=> 3-(4-Hydroxyphenyl)pyruvate + Ammonia + Hydrogen peroxide (R00729, EC 1.4.3.2). Catalysed by L-amino-acid oxidase: IL4I1 (104167352).
(2) 3-(4-Hydroxyphenyl)pyruvate => Homogentisate. 3-(4-Hydroxyphenyl)pyruvate + Oxygen <=> Homogentisate + CO2 (R02521, EC 1.13.11.27). Catalysed by 4-hydroxyphenylpyruvate dioxygenase: HPD (104167026).
(3) Homogentisate => 4-Maleylacetoacetate. Homogentisate + Oxygen <=> 4-Maleylacetoacetate (R02519, EC 1.13.11.5). Catalysed by homogentisate 1,2-dioxygenase: HGD (104163139).
(4) 4-Maleylacetoacetate <=> 4-Fumarylacetoacetate (R03181, EC 5.2.1.2). Catalysed by maleylacetoacetate isomerase: GSTZ1 (104162319).
(5) 4-Fumarylacetoacetate => Acetoacetate + Fumarate. Acetoacetate + Fumarate <=> 4-Fumarylacetoacetate + H2O (R01364, EC 3.7.1.2). Catalysed by fumarylacetoacetase: FAH (104166703).

[Reaction sequence 2]
(1) L-Tyrosine => 3-Iodo-L-tyrosine. Hydroiodic acid + 3-Iodo-L-tyrosine <=> Iodine + L-Tyrosine (R03539, EC 1.11.1.8). Catalysed by thyroid peroxidase: TPO (104164426).
(2) 3-Iodo-L-tyrosine => 3,5-Diiodo-L-tyrosine. Hydroiodic acid + 3,5-Diiodo-L-tyrosine <=> 3-Iodo-L-tyrosine + Iodine (R03973, EC 1.11.1.8). Catalysed by thyroid peroxidase: TPO.
(3) 3,5-Diiodo-L-tyrosine => Triiodothyronine. 3-Iodo-L-tyrosine + 3,5-Diiodo-L-tyrosine + Hydrogen peroxide <=> Triiodothyronine + Dehydroalanine + 2 H2O (R03953, EC 1.11.1.8). Catalysed by thyroid peroxidase: TPO.
(4) From the product of step 2: 3,5-Diiodo-L-tyrosine => Thyroxine. 2 3,5-Diiodo-L-tyrosine + Hydrogen peroxide <=> Thyroxine + Dehydroalanine + 2 H2O (R03208, EC 1.11.1.8). Catalysed by thyroid peroxidase: TPO.

[Reaction sequence 3 (genes listed for only part of it)]
(1) L-Tyrosine => 3,4-Dihydroxy-L-phenylalanine. L-Tyrosine + Oxygen <=> 3,4-Dihydroxy-L-phenylalanine + H2O (R00731, EC 1.14.18.1). Catalysed by tyrosinase: TYR (104166714). Alternatively: Tetrahydrobiopterin + L-Tyrosine + Oxygen <=> 3,4-Dihydroxy-L-phenylalanine + Dihydrobiopterin + H2O (R01815, EC 1.14.16.2). Catalysed by tyrosine 3-monooxygenase: 104158076, TH (104163520).
(2) 3,4-Dihydroxy-L-phenylalanine => Dopamine. 3,4-Dihydroxy-L-phenylalanine <=> Dopamine + CO2 (R02080, EC 4.1.1.28). Catalysed by aromatic-L-amino-acid/L-tryptophan decarboxylase: DDC (104163260).
(3) Dopamine => L-Noradrenaline. Dopamine + 2 Ascorbate + Oxygen <=> L-Noradrenaline + 2 Monodehydroascorbate + H2O (R02535, EC 1.14.17.1). Catalysed by dopamine beta-monooxygenase: DBH (104163012).
(4) L-Noradrenaline => L-Adrenaline. Reaction R02533. No gene is listed for this step.

[Further reactions]
- 3,4-Dihydroxyphenylacetaldehyde => 3,4-Dihydroxyphenylacetate. 3,4-Dihydroxyphenylacetaldehyde + NAD+ + H2O <=> 3,4-Dihydroxyphenylacetate + NADH + H+ (R03300, EC 1.2.1.5). Catalysed by aldehyde dehydrogenase (NAD(P)+): 104167068, 104167069.
- 3,4-Dihydroxyphenylacetate => Homovanillate. S-Adenosyl-L-methionine + 3,4-Dihydroxyphenylacetate <=> S-Adenosyl-L-homocysteine + Homovanillate (R03304, EC 2.1.1.6). Catalysed by catechol O-methyltransferase: COMT (104158045).
- 3,4-Dihydroxyphenylacetaldehyde => 3,4-Dihydroxyphenylacetate. 3,4-Dihydroxyphenylacetaldehyde + NADP+ + H2O <=> 3,4-Dihydroxyphenylacetate + NADPH + H+ (R03302, EC 1.2.1.5). Catalysed by aldehyde dehydrogenase (NAD(P)+): 104167068, 104167069.
- L-Dopachrome <=> 5,6-Dihydroxyindole-2-carboxylate (R03673, EC 5.3.3.12). Catalysed by dopachrome tautomerase: DCT (104163727).
- 5,6-Dihydroxyindole-2-carboxylate => 5,6-Indolequinone-2-carboxylic acid. 2 5,6-Dihydroxyindole-2-carboxylate + Oxygen <=> 2 5,6-Indolequinone-2-carboxylic acid + 2 H2O (R08965, EC 1.14.18.-). Catalysed by tyrosinase-related protein 1: TYRP1 (104155926).
- 5,6-Dihydroxyindole => Indole-5,6-quinone. 2 5,6-Dihydroxyindole + Oxygen <=> 2 Indole-5,6-quinone + 2 H2O (R04884, EC 1.14.18.1). Catalysed by tyrosinase: TYR.
- L-Tyrosine => Tyramine. L-Tyrosine <=> Tyramine + CO2 (R00736, EC 4.1.1.28). Catalysed by aromatic-L-amino-acid/L-tryptophan decarboxylase: DDC.
- Tyramine => 4-Hydroxyphenylacetaldehyde. Tyramine + H2O + Oxygen <=> 4-Hydroxyphenylacetaldehyde + Ammonia + Hydrogen peroxide (R02382, EC 1.4.3.21, 1.4.3.4). Catalysed by monoamine oxidase: 104166178, 104166179; primary-amine oxidase: 104159206, 104159215, 104159224.
- 4-Hydroxyphenylacetaldehyde <=> 4-Hydroxyphenylacetate. 4-Hydroxyphenylacetaldehyde + NAD+ + H2O <=> 4-Hydroxyphenylacetate + NADH + H+ (R02695, EC 1.2.1.5). Catalysed by aldehyde dehydrogenase (NAD(P)+): 104167068, 104167069.
- 3-Fumarylpyruvate => Pyruvate + Fumarate. 3-Fumarylpyruvate + H2O <=> Fumarate + Pyruvate (R01085, EC 3.7.1.5). Catalysed by acylpyruvate hydrolase: FAHD1 (104161125).
- Gentisate aldehyde => 2,5-Dihydroxybenzoate. 2,5-Dihydroxybenzoate + Hydrogen peroxide <=> Gentisate aldehyde + Oxygen + H2O (R02657, EC 1.2.3.1). Catalysed by aldehyde oxidase: AOX1 (104168783).
- 4-Hydroxyphenylacetaldehyde <=> 4-Hydroxyphenylacetate. 4-Hydroxyphenylacetaldehyde + NADP+ + H2O <=> 4-Hydroxyphenylacetate + NADPH + H+ (R02697, EC 1.2.1.5). Catalysed by aldehyde dehydrogenase (NAD(P)+): 104167068, 104167069.
- L-Tyrosine => Dopaquinone. 3,4-Dihydroxy-L-phenylalanine + L-Tyrosine + Oxygen <=> Dopaquinone + 3,4-Dihydroxy-L-phenylalanine + H2O (R02078, EC 1.14.18.1). Catalysed by tyrosinase: TYR.
- 3-(4-Hydroxyphenyl)pyruvate <=> 2-Hydroxy-3-(4-hydroxyphenyl)propenoate (R03342, EC 5.3.2.1). Catalysed by phenylpyruvate tautomerase: 104156880, 104161863.
- Dopamine => 3,4-Dihydroxyphenylacetaldehyde. Dopamine + H2O + Oxygen <=> 3,4-Dihydroxyphenylacetaldehyde + Ammonia + Hydrogen peroxide (R04300, EC 1.4.3.21, 1.4.3.4). Catalysed by monoamine oxidase: 104166178, 104166179; primary-amine oxidase: 104159206, 104159215, 104159224.
- Dopamine => 3-Methoxytyramine. S-Adenosyl-L-methionine + Dopamine <=> S-Adenosyl-L-homocysteine + 3-Methoxytyramine (R04301, EC 2.1.1.6). Catalysed by catechol O-methyltransferase: COMT.
- 3-Methoxytyramine => 3-Methoxy-4-hydroxyphenylacetaldehyde. 3-Methoxytyramine + H2O + Oxygen <=> 3-Methoxy-4-hydroxyphenylacetaldehyde + Hydrogen peroxide + Ammonia (R04890, EC 1.4.3.4). Catalysed by monoamine oxidase: 104166178, 104166179.
- 3-Methoxy-4-hydroxyphenylacetaldehyde => Homovanillate. 3-Methoxy-4-hydroxyphenylacetaldehyde + NAD+ + H2O <=> Homovanillate + NADH + H+ (R04888, EC 1.2.1.5). Catalysed by aldehyde dehydrogenase (NAD(P)+): 104167068, 104167069.
- 3-Methoxy-4-hydroxyphenylacetaldehyde => Homovanillate. 3-Methoxy-4-hydroxyphenylacetaldehyde + NADP+ + H2O <=> Homovanillate + NADPH + H+ (R04889, EC 1.2.1.5). Catalysed by aldehyde dehydrogenase (NAD(P)+): 104167068, 104167069.
- L-Noradrenaline => 3,4-Dihydroxymandelaldehyde. L-Noradrenaline + H2O + Oxygen <=> 3,4-Dihydroxymandelaldehyde + Ammonia + Hydrogen peroxide (R02532, EC 1.4.3.4). Catalysed by monoamine oxidase: 104166178, 104166179.
- 3,4-Dihydroxymandelaldehyde <=> 3,4-Dihydroxymandelate. 3,4-Dihydroxymandelaldehyde + NAD+ + H2O <=> 3,4-Dihydroxymandelate + NADH + H+ (R04882, EC 1.2.1.5). Catalysed by aldehyde dehydrogenase (NAD(P)+): 104167068, 104167069.
- 3,4-Dihydroxymandelate <=> 3-Methoxy-4-hydroxymandelate. S-Adenosyl-L-methionine + 3,4-Dihydroxymandelate <=> S-Adenosyl-L-homocysteine + 3-Methoxy-4-hydroxymandelate (R04887, EC 2.1.1.6). Catalysed by catechol O-methyltransferase: COMT.
- 3,4-Dihydroxymandelaldehyde <=> 3,4-Dihydroxymandelate. 3,4-Dihydroxymandelaldehyde + NADP+ + H2O <=> 3,4-Dihydroxymandelate + NADPH + H+ (R04883, EC 1.2.1.5). Catalysed by aldehyde dehydrogenase (NAD(P)+): 104167068, 104167069.
- L-Noradrenaline => L-Normetanephrine. S-Adenosyl-L-methionine + L-Noradrenaline <=> S-Adenosyl-L-homocysteine + L-Normetanephrine (R02534, EC 2.1.1.6). Catalysed by catechol O-methyltransferase: COMT.
- L-Normetanephrine => 3-Methoxy-4-hydroxyphenylglycolaldehyde. L-Normetanephrine + H2O + Oxygen <=> 3-Methoxy-4-hydroxyphenylglycolaldehyde + Ammonia + Hydrogen peroxide (R04893, EC 1.4.3.4). Catalysed by monoamine oxidase: 104166178, 104166179.
- 3-Methoxy-4-hydroxyphenylglycolaldehyde => 3-Methoxy-4-hydroxymandelate. 3-Methoxy-4-hydroxyphenylglycolaldehyde + NAD+ + H2O <=> 3-Methoxy-4-hydroxymandelate + NADH + H+ (R04891, EC 1.2.1.5). Catalysed by aldehyde dehydrogenase (NAD(P)+): 104167068, 104167069.
- 3-Methoxy-4-hydroxyphenylglycolaldehyde => 3-Methoxy-4-hydroxymandelate. 3-Methoxy-4-hydroxyphenylglycolaldehyde + NADP+ + H2O <=> 3-Methoxy-4-hydroxymandelate + NADPH + H+ (R04892, EC 1.2.1.5). Catalysed by aldehyde dehydrogenase (NAD(P)+): 104167068, 104167069.
- L-Adrenaline => 3,4-Dihydroxymandelaldehyde. L-Adrenaline + H2O + Oxygen <=> 3,4-Dihydroxymandelaldehyde + Methylamine + Hydrogen peroxide (R02919, EC 1.4.3.4). Catalysed by monoamine oxidase: 104166178, 104166179.
- L-Adrenaline => L-Metanephrine. S-Adenosyl-L-methionine + L-Adrenaline <=> S-Adenosyl-L-homocysteine + L-Metanephrine (R02920, EC 2.1.1.6). Catalysed by catechol O-methyltransferase: COMT.
- L-Metanephrine => 3-Methoxy-4-hydroxyphenylglycolaldehyde. L-Metanephrine + H2O + Oxygen <=> 3-Methoxy-4-hydroxyphenylglycolaldehyde + Hydrogen peroxide + Methylamine (R04894, EC 1.4.3.4). Catalysed by monoamine oxidase: 104166178, 104166179.
- 3,4-Dihydroxyphenylethyleneglycol <=> 3,4-Dihydroxymandelaldehyde. 3,4-Dihydroxyphenylethyleneglycol + NAD+ <=> 3,4-Dihydroxymandelaldehyde + NADH + H+ (R04880, EC 1.1.1.1). Catalysed by S-(hydroxymethyl)glutathione dehydrogenase / alcohol dehydrogenase: ADH5 (104166560); alcohol dehydrogenase 1/7: 104155580, 104155682.
- 3,4-Dihydroxyphenylethyleneglycol => 3-Methoxy-4-hydroxyphenylethyleneglycol. S-Adenosyl-L-methionine + 3,4-Dihydroxyphenylethyleneglycol <=> S-Adenosyl-L-homocysteine + 3-Methoxy-4-hydroxyphenylethyleneglycol (R04881, EC 2.1.1.6). Catalysed by catechol O-methyltransferase: COMT.

[Compounds on the reference map, across all species]
Pyruvate; Succinate; L-Tyrosine; Fumarate; Phenol; Acetoacetate; Succinate semialdehyde; 3,4-Dihydroxy-L-phenylalanine; Tyramine; Hydroquinone; Homogentisate; L-Noradrenaline; 2,5-Dihydroxybenzoate; 4-Hydroxyphenylacetate; L-Adrenaline; 4-Coumarate; Dopaquinone; 4-Maleylacetoacetate; 3,5-Diiodo-L-tyrosine; 4-Fumarylacetoacetate; 3,4-Dihydroxyphenylacetate; 3-(4-Hydroxyphenyl)pyruvate; Maleic acid; L-Dopachrome; Thyroxine; Rosmarinate; Maleylpyruvate; N-Methyltyramine; Triiodothyronine; 3-Fumarylpyruvate; 3-Iodo-L-tyrosine; 2-Oxohept-3-enedioate; 4-Chlorophenylacetate; Dopamine; 4-Hydroxyphenylacetaldehyde; (R)-3-(4-Hydroxyphenyl)lactate; 3,4-Dihydroxyphenylacetaldehyde; 3-(3,4-Dihydroxyphenyl)pyruvate; 5-Carboxy-2-oxohept-3-enedioate; 5,6-Dihydroxyindole-2-carboxylate; 5-Carboxymethyl-2-hydroxymuconate; 3-Amino-3-(4-hydroxyphenyl)propanoate; 2-Hydroxy-5-carboxymethylmuconate semialdehyde; 4-(L-Alanin-3-yl)-2-hydroxy-cis,cis-muconate 6-semialdehyde; 5-(L-Alanin-3-yl)-2-hydroxy-cis,cis-muconate 6-semialdehyde; 4-Hydroxyphenylacetyl-CoA; 2-Hydroxy-3-(4-hydroxyphenyl)propenoate; 3,4-Dihydroxyphenylethyleneglycol; 3,4-Dihydroxymandelaldehyde; 5,6-Dihydroxyindole; Indole-5,6-quinone; 3,4-Dihydroxymandelate; 3-Methoxy-4-hydroxyphenylacetaldehyde; Homovanillate; 3-Methoxy-4-hydroxyphenylglycolaldehyde; 3-Methoxy-4-hydroxymandelate; Gentisate aldehyde; 3-Methoxytyramine; L-Metanephrine; L-Normetanephrine; 3-Hydroxyphenylacetate; 3-Methoxy-4-hydroxyphenylethyleneglycol; 4-Hydroxyphenylacetylglutamic acid; p-Hydroxyphenylacetylglycine; 2-Hydroxyhepta-2,4-dienedioate; 2-Carboxy-2,3-dihydro-5,6-dihydroxyindole; 4-Hydroxyphenylethanol; Salidroside; Stizolobate; Stizolobinate; Hordenine; 2,4-Dihydroxyhept-2-enedioate; 3,4-Dihydroxyphenylpropanoate; Cysteinyldopa; Phaeomelanin; Eumelanin; 5,6-Indolequinone-2-carboxylic acid; (R)-3-(3,4-Dihydroxyphenyl)lactate

This pathway is Tyrosine metabolism - Cariama cristata (Red-legged seriema).
KEGG pathway ccri00350
Class: Metabolism > Amino acid metabolism

[Modules complete in this genome]
- Thyroid hormone biosynthesis, tyrosine => triiodothyronine/thyroxine (M00043)
- Tyrosine degradation, tyrosine => homogentisate (M00044)

[Related pathways]
- Citrate cycle (TCA cycle); Phenylalanine metabolism; Phenylalanine, tyrosine and tryptophan biosynthesis; Pyruvate metabolism; Butanoate metabolism
